Organism: Roseovarius mucosus. Proteins placed by automatic annotation (unreviewed entries).

Member: glutathione gamma-glutamate hydrolase (EC 3.4.19.13); gamma-glutamyltransferase (EC 2.3.2.2). Genes: ggt (ROSMUCSMR3_01658, A0A1V0RN55)
  an S-substituted glutathione + H2O = an S-substituted L-cysteinylglycine + L-glutamate [RHEA:59468]
  glutathione + H2O = L-cysteinylglycine + L-glutamate [RHEA:28807]
  an N-terminal (5-L-glutamyl)-[peptide] + an alpha-amino acid = 5-L-glutamyl amino acid + an N-terminal L-alpha-aminoacyl-[peptide] [RHEA:23904]

Pathway: glutathione metabolism (sulfur metabolism) in Roseovarius mucosus.
